# Protein biosynthesis > ribosome biogenesis > large ribosomal subunit (LSU) > LSU processome > pre-60S ribosomal subunit nuclear assembly > assembly factor (SMO4)

Organism: Oryza brachyantha
Source: MapMan bin assignment (PLAZA 5.0)

Genes assigned to this bin (1):
- LOC102714013 (ribosome biogenesis protein NOP53)

Identifier: 17.1.2.2.1.8
Parent bin: Protein biosynthesis > ribosome biogenesis > large ribosomal subunit (LSU) > LSU processome > pre-60S ribosomal subunit nuclear assembly
